Pathway: Citrate cycle (TCA cycle) - Helicobacter acinonychis
KEGG pathway hac00020
Organism: Helicobacter acinonychis (Prokaryotes > Bacteria > Campylobacterota > Helicobacter)
The steps and any description are KEGG's general ones. This genome's genes are matched to them by orthology.
Class: Metabolism > Carbohydrate metabolism

[Citrate cycle, first carbon oxidation, oxaloacetate => 2-oxoglutarate (module M00010, complete in this genome)]
(1) Oxaloacetate + Acetyl-CoA <=> Citrate. Citrate + CoA <=> Acetyl-CoA + H2O + Oxaloacetate (R00351, EC 2.3.3.1). Catalysed by citrate synthase: gltA (Hac_0040).
(2) Citrate <=> Isocitrate. Citrate <=> cis-Aconitate + H2O (R01325, EC 4.2.1.3). Catalysed by aconitate hydratase 2 / 2-methylisocitrate dehydratase: acnB (Hac_0644). Then: Isocitrate <=> cis-Aconitate + H2O (R01900, EC 4.2.1.3). Catalysed by aconitate hydratase 2 / 2-methylisocitrate dehydratase: acnB. Alternatively: Citrate <=> Isocitrate (R01324, EC 4.2.1.3). Catalysed by aconitate hydratase 2 / 2-methylisocitrate dehydratase: acnB.
(3) Isocitrate => 2-Oxoglutarate. Isocitrate + NADP+ <=> Oxalosuccinate + NADPH + H+ (R01899, EC 1.1.1.42). Catalysed by isocitrate dehydrogenase: icdA (Hac_0041). Then: Oxalosuccinate <=> 2-Oxoglutarate + CO2 (R00268, EC 1.1.1.42). Catalysed by isocitrate dehydrogenase: icdA. Alternatively: Isocitrate + NADP+ <=> 2-Oxoglutarate + CO2 + NADPH + H+ (R00267, EC 1.1.1.42). Catalysed by isocitrate dehydrogenase: icdA.

[Citrate cycle (TCA cycle, Krebs cycle) (module M00009, partly present)]
(1) Acetyl-CoA + Oxaloacetate <=> Citrate. Reaction R00351 (gltA), as in step 1 of module M00010.
(2) Citrate <=> Isocitrate. Reaction R01325 (acnB), as in step 2 of module M00010. Then: Reaction R01900 (acnB), as in step 2 of module M00010. Alternatively: Reaction R01324 (acnB), as in step 2 of module M00010.
(3) Isocitrate => 2-Oxoglutarate. Reaction R01899 (icdA), as in step 3 of module M00010. Then: Reaction R00268 (icdA), as in step 3 of module M00010. Alternatively: Reaction R00267 (icdA), as in step 3 of module M00010.
(4) 2-Oxoglutarate + Enzyme N6-(lipoyl)lysine => [Dihydrolipoyllysine-residue succinyltransferase] S-succinyldihydrolipoyllysine. Reaction R00621 then R03316 or R01700. No gene is listed for this step.
(5) [Dihydrolipoyllysine-residue succinyltransferase] S-succinyldihydrolipoyllysine <=> Succinyl-CoA + Enzyme N6-(dihydrolipoyl)lysine. Reaction R02570. No gene is listed for this step.
(6) Enzyme N6-(dihydrolipoyl)lysine <=> Enzyme N6-(lipoyl)lysine. Reaction R07618. No gene is listed for this step.
* Alternative to steps 4-5: 2-Oxoglutarate <=> Succinyl-CoA. 2 Reduced ferredoxin + Succinyl-CoA + CO2 + 2 H+ <=> 2 Oxidized ferredoxin + 2-Oxoglutarate + CoA (R01197, EC 1.2.7.11, 1.2.7.3). Catalysed by 2-oxoglutarate/2-oxoacid ferredoxin oxidoreductase subunit alpha: oorA (Hac_1422); 2-oxoglutarate/2-oxoacid ferredoxin oxidoreductase subunit beta: oorB (Hac_1421); 2-oxoglutarate ferredoxin oxidoreductase subunit delta: oorD (Hac_1423); 2-oxoglutarate ferredoxin oxidoreductase subunit gamma: oorC (Hac_1420).
(7) Succinyl-CoA <=> Succinate. Reaction R00405 or R00432 or R00727 or R10343. No gene is listed for this step.
(8) Succinate <=> Fumarate. Quinone + Succinate <=> Hydroquinone + Fumarate (R02164, EC 1.3.5.1). Catalysed by succinate dehydrogenase flavoprotein subunit: frdA (Hac_0377); succinate dehydrogenase iron-sulfur subunit: frdB (Hac_0376); succinate dehydrogenase subunit C: frdC (Hac_0378).
(9) Fumarate <=> (S)-Malate. (S)-Malate <=> Fumarate + H2O (R01082, EC 4.2.1.2). Catalysed by fumarate hydratase, class II: fumC (Hac_0131).
(10) (S)-Malate => Oxaloacetate. (S)-Malate + Quinone <=> Oxaloacetate + Hydroquinone (R00361, EC 1.1.5.4). Catalysed by malate dehydrogenase (quinone): Hac_1519.

[Further reactions]
* Pyruvate <=> Acetyl-CoA. 2 Reduced ferredoxin + Acetyl-CoA + CO2 + 2 H+ <=> 2 Oxidized ferredoxin + Pyruvate + CoA (R01196, EC 1.2.7.1, 1.2.7.11). Catalysed by pyruvate ferredoxin oxidoreductase alpha subunit: porA (Hac_0431); pyruvate ferredoxin oxidoreductase beta subunit: porB (Hac_0430); pyruvate ferredoxin oxidoreductase delta subunit: porD (Hac_0432); 2-oxoglutarate/2-oxoacid ferredoxin oxidoreductase subunit alpha: oorA; 2-oxoglutarate/2-oxoacid ferredoxin oxidoreductase subunit beta: oorB.

[Modules complete in this genome]
* Citrate cycle, first carbon oxidation, oxaloacetate => 2-oxoglutarate (M00010)
